Clusters of the STRING functional association network
Organism: Lactobacillus johnsonii

Bile acid metabolic process, and Threonyl/alanyl tRNA synthetase, SAD: AOG27095.1, AOG25424.1, AOG25524.1, AOG25707.1, alaS
Ribosomal protein: rpsB, rplGA, rpsA, rpsO, rpsD, rpsL, rpsG, rpsJ, rplD, rplW, rplB, rpsS, rplV, rpsC, rplP, rpmC, rpsQ, rplN, rplX, rplE, rpsN, rpsH, rplF, rplR, rpsE, rpmD, rplO, secY, infA, rpsM, rplM, gltX
Mixed, incl. Regulation of cell shape, and Cell division: AOG25647.1, cca, AOG25850.1, recD2, AOG25856.1, AOG25857.1, mnmA, AOG25859.1, AOG25860.1, AOG25861.1, AOG25862.1, AOG25863.1, cspA, AOG25865.1, AOG25866.1, AOG25867.1, sepF, ftsZ, ftsA, murG, murD, mraY, AOG25875.1, ftsL, rsmH, mraZ, AOG25878.1, mreD, mreC, mreB_2, AOG25882.1, AOG25883.1, AOG25884.1, valS, thiI, AOG25889.1, murB, rnr, murC_2, AOG26078.1, AOG26197.1, luxS, murE, ddl, murA, murF, AOG26678.1, AOG26680.1, AOG26858.1, murI, rdgB, AOG26877.1, AOG26897.1
Mixed, incl. Peptidoglycan biosynthesis, and Reproduction: AOG25647.1, AOG25850.1, AOG25865.1, AOG25866.1, AOG25867.1, sepF, ftsZ, ftsA, murG, murD, mraY, AOG25875.1, ftsL, rsmH, mraZ, AOG25878.1, mreD, mreC, mreB_2, AOG25882.1, AOG25883.1, AOG25884.1, valS, murB, murC_2, AOG26078.1, murE, ddl, murA, murF, AOG26680.1, AOG26877.1, AOG26897.1
Cell division, and D-Alanine metabolism: AOG25850.1, AOG25865.1, AOG25866.1, AOG25867.1, sepF, ftsZ, ftsA, murG, murD, mraY, AOG25875.1, ftsL, rsmH, mraZ, murB, murC_2, murE, ddl, murA, murF, AOG26680.1
Peptidoglycan synthesis, and PASTA domain: AOG25850.1, murG, murD, mraY, AOG25875.1, murB, murC_2, murE, ddl, murA, murF, AOG26680.1
Peptidoglycan synthesis, and PASTA domain: AOG25850.1, murG, murD, mraY, AOG25875.1, murC_2
rRNA-binding, and SecY: rpsB, rplGA, rpsO, rpsL, rpsG, rpsJ, rplD, rplW, rplB, rpsS, rplV, rpsC, rplP, rpmC, rpsQ, rplN, rplX, rplE, rpsH, rplF, rplR, rpsE, rpmD, rplO, secY, infA, rpsM
Reproduction, and Nucleotide-binding alpha-beta plait domain superfamily: AOG25866.1, AOG25867.1, sepF, ftsZ, ftsA
Large ribosomal subunit, and rRNA-binding: rplW, rplB, rplV, rplP, rpmC, rplN, rplX, rplE, rplF, rplR, rpmD, infA
Mixed, incl. Actin, and Folate biosynthesis: mreD, mreC, mreB_2, AOG25882.1, AOG25883.1, AOG25884.1, valS
Large ribosomal subunit, and KOW (Kyprides, Ouzounis, Woese) motif.: rplV, rplX, rplF, rplR, rpmD
Mixed, incl. Sulfur relay system, and RNA degradation: cca, recD2, AOG25856.1, AOG25857.1, mnmA, AOG25859.1, AOG25860.1, AOG25862.1, AOG25863.1, cspA, thiI, AOG25889.1, rnr, AOG26678.1
Mixed, incl. tRNA methyl transferase HUP domain, and UvrD-like helicase C-terminal domain: recD2, AOG25856.1, AOG25857.1, mnmA, AOG25859.1
Mixed, incl. RNA helicase activity, and S1 domain: AOG25862.1, AOG25863.1, cspA, rnr, AOG26678.1
Lysine biosynthesis: AOG25544.1, AOG25718.1, BBP16_01865, AOG25720.1, AOG25721.1, AOG25722.1, AOG25723.1, AOG25724.1, AOG25725.1, AOG25726.1
Lysine metabolic process: BBP16_01865, AOG25720.1, AOG25722.1, AOG25723.1, AOG25725.1
Mixed, incl. rRNA pseudouridine synthesis, and Chromosome partition: BBP16_01460, AOG25652.1, AOG25653.1, lspA, AOG25656.1, hup, engA, cmk, AOG25772.1, AOG25774.1, scpB, scpA, AOG25777.1, xerD, AOG25779.1, BBP16_02795
Mixed, incl. Chromosome partition, and Pseudouridine synthase, RsuA/RluB/E/F: hup, engA, cmk, AOG25772.1, AOG25774.1, scpB, scpA, AOG25777.1, xerD, AOG25779.1, BBP16_02795
Chromosome partition, and Pseudouridine synthase, RsuA/RluB/E/F: AOG25774.1, scpB, scpA, xerD, AOG25779.1
Mixed, incl. Pseudouridine synthase, RluA-like, conserved site, and DegV: BBP16_01460, AOG25652.1, AOG25653.1, lspA, AOG25656.1
Mixed, incl. Glycerophospholipid metabolism, and glutaminyl-tRNA synthase (glutamine-hydrolyzing) activity: AOG25438.1, AOG25439.1, plsY_1, gpsA, AOG26111.1, AOG26112.1, AOG26113.1, gatB, gatA, gatC, AOG26117.1, AOG26131.1, AOG26181.1, plsY, AOG26891.1, AOG26932.1, AOG26936.1, plsX
Glycerophospholipid metabolism, and Acid phosphatase homologues: AOG25438.1, AOG25439.1, plsY_1, gpsA, AOG26113.1, AOG26131.1, plsY, AOG26891.1, AOG26932.1, plsX
Phospholipid metabolism: plsY_1, gpsA, AOG26131.1, plsY, plsX
glutaminyl-tRNA synthase (glutamine-hydrolyzing) activity, and Membrane raft: AOG26111.1, AOG26112.1, gatB, gatA, gatC, AOG26117.1
Mixed, incl. Peptidase complex, and Protein LacX: lepB, AOG25741.1, AOG25742.1, AOG25743.1, hslU, hslV, xerC, trmFO, AOG25749.1, rnhB, rbgA, AOG25752.1, AOG25753.1, AOG25755.1
Mixed, incl. RNA-DNA hybrid ribonuclease activity, and ClpP/crotonase-like domain superfamily: AOG25749.1, rnhB, rbgA, AOG25752.1, AOG25753.1
Peptidase complex, and Protein LacX: AOG25743.1, hslU, hslV, xerC, trmFO
Mixed, incl. RNA modification, and Methyltransferase small domain: AOG25440.1, BBP16_01165, AOG25651.1, tsaE, cggR, AOG26376.1, AOG26613.1, AOG26615.1, rnmV, rsmA, AOG26618.1, AOG26791.1, AOG26792.1, AOG26793.1, AOG26794.1, tadA, AOG26797.1, recR, AOG26799.1, tmk, AOG26801.1, yabA, rsmI, AOG26805.1, AOG26807.1, AOG26808.1, tsaD, AOG26810.1, AOG26811.1, AOG26812.1
Mixed, incl. tRNA threonylcarbamoyladenosine modification, and Methyltransferase small domain: AOG25440.1, BBP16_01165, AOG25651.1, tsaE, AOG26791.1, AOG26792.1, AOG26793.1, AOG26794.1, tadA, AOG26797.1, recR, AOG26799.1, tmk, AOG26801.1, yabA, rsmI, AOG26805.1, AOG26807.1, AOG26808.1, tsaD, AOG26810.1, AOG26811.1, AOG26812.1
Mixed, incl. tRNA threonylcarbamoyladenosine modification, and Bacterial nucleoid: AOG25440.1, BBP16_01165, tsaE, tadA, AOG26797.1, recR, AOG26799.1, tmk, AOG26801.1, yabA, rsmI, AOG26805.1, AOG26807.1, AOG26808.1, tsaD, AOG26810.1, AOG26811.1, AOG26812.1
Mixed, incl. tRNA threonylcarbamoyladenosine modification, and Bacterial nucleoid: AOG25440.1, tsaE, AOG26797.1, recR, AOG26799.1, tmk, AOG26801.1, yabA, rsmI, AOG26805.1, AOG26807.1, AOG26808.1, tsaD
Mixed, incl. Bacterial nucleoid, and Thymidylate kinase: AOG26797.1, recR, tmk, AOG26801.1, yabA, AOG26805.1
